One subsystem of AGORA2 Bifidobacterium pseudocatenulatum ERR2221142, a genome-scale metabolic model of Bifidobacterium pseudocatenulatum ERR2221142, version 2.01: 6 reactions and 19 genes.

reaction | equation | compartment | EC | gene rule | PMID
b-galactosidase | H2O + Lactose => D-Galactose + D-glucose | cytosol | 3.2.1.23 | ERR2221142.contigs.RAST.CDS.54 or ERR2221142.contigs.RAST.CDS.83 or ERR2221142.contigs.RAST.CDS.119 or ERR2221142.contigs.RAST.CDS.108 or ERR2221142.contigs.RAST.CDS.1241 or ERR2221142.contigs.RAST.CDS.1640 or ERR2221142.contigs.RAST.CDS.57 or ERR2221142.contigs.RAST.CDS.45 or ERR2221142.contigs.RAST.CDS.215 or ERR2221142.contigs.RAST.CDS.237 or ERR2221142.contigs.RAST.CDS.516 or ERR2221142.contigs.RAST.CDS.15 | -
Galactokinase | ATP + D-Galactose => ADP + D-galactopyranose 1-phosphate + H+ | cytosol | 2.7.1.6 | ERR2221142.contigs.RAST.CDS.425 | -
Galactose-1-Phosphate Uridylyltransferase | D-galactopyranose 1-phosphate + H+ + UTP <=> Diphosphate + UDP-D-galactose(2-) | cytosol | 2.7.7.10, 2.7.7.64 | ERR2221142.contigs.RAST.CDS.426 | -
UDPglucose 4-Epimerase | UDPglucose <=> UDP-D-galactose(2-) | cytosol | 5.1.3.2 | ERR2221142.contigs.RAST.CDS.1561 or ERR2221142.contigs.RAST.CDS.1558 or ERR2221142.contigs.RAST.CDS.1560 or ERR2221142.contigs.RAST.CDS.382 | -
UDPglucose-Hexose-1-Phosphate Uridylyltransferase | D-galactopyranose 1-phosphate + UDPglucose <=> D-Glucose 1-phosphate + UDP-D-galactose(2-) | cytosol | 2.7.7.12 | - | -
UTP-Glucose-1-Phosphate Uridylyltransferase | D-Glucose 1-phosphate + H+ + UTP <=> Diphosphate + UDPglucose | cytosol | 2.7.7.9 | ERR2221142.contigs.RAST.CDS.893 | -

Genes: ERR2221142.contigs.RAST.CDS.425, ERR2221142.contigs.RAST.CDS.426, ERR2221142.contigs.RAST.CDS.893, ERR2221142.contigs.RAST.CDS.54, ERR2221142.contigs.RAST.CDS.83, ERR2221142.contigs.RAST.CDS.119, ERR2221142.contigs.RAST.CDS.108, ERR2221142.contigs.RAST.CDS.1241, ERR2221142.contigs.RAST.CDS.1640, ERR2221142.contigs.RAST.CDS.57, ERR2221142.contigs.RAST.CDS.45, ERR2221142.contigs.RAST.CDS.215, ERR2221142.contigs.RAST.CDS.237, ERR2221142.contigs.RAST.CDS.516, ERR2221142.contigs.RAST.CDS.15, ERR2221142.contigs.RAST.CDS.1561, ERR2221142.contigs.RAST.CDS.1558, ERR2221142.contigs.RAST.CDS.1560, ERR2221142.contigs.RAST.CDS.382

Subsystem: Galactose metabolism